succinate to cytochrome bd oxidase electron transfer in Paragemmobacter aquarius
Subsystem of Gemmobacter-aquarius (paromita98/RECONSTRUCTION-OF-GENOME-SCALE-METABOLIC-MODEL), a genome-scale metabolic model of Paragemmobacter aquarius. It holds 6 reactions and 2 genes.

1. fumarate reductase, EC 1.3.5.1
   Fumarate + Menaquinol 8 → Succinate + Menaquinone 8  (cytosol)
   Genes: NZ_CP028918_1_2706923_2706237

2. fumarate reductase complex (i.e. FRD, involved in anaerobic respiration, repressed in aerobic respiration), EC 1.3.5.1
   Succinate + Ubiquinone-8 → Fumarate + Ubiquinol-8  (cytosol)
   Genes: NZ_CP028918_1_2706923_2706237 or NZ_CP028918_1_2709538_2707760

3. fumarate reductase, EC 1.3.5.1
   Fumarate + 2-Demethylmenaquinol 8 → Succinate + 2-Demethylmenaquinone 8  (cytosol)
   Genes: NZ_CP028918_1_2706923_2706237

4. Succinic dehydrogenase, EC 1.3.5.1
   Succinate + Ubiquinone-6 → Fumarate + Ubiquinol-6  (cytosol)
   Genes: NZ_CP028918_1_2706923_2706237 or NZ_CP028918_1_2709538_2707760

5. succinate dehydrogenase (menaquinol 7:0 proton), EC 1.3.5.1
   Fumarate [cytosol] + mql7 [extracellular space] ⇌ Succinate [cytosol] + Menaquinone 7 [extracellular space]
   Genes: NZ_CP028918_1_2706923_2706237

6. succinate dehydrogenase (methylmenaquinol 7: 0proton), EC 1.3.5.1
   Fumarate [cytosol] + methymenaquinol 7 [extracellular space] → Succinate [cytosol] + methylmenaquinone 7 [extracellular space]
   Genes: NZ_CP028918_1_2706923_2706237

Genes: NZ_CP028918_1_2706923_2706237, NZ_CP028918_1_2709538_2707760